Myo-inositol biosynthesis in Fusarium albosuccineum

Class: Polyol metabolism. Proteins placed by automatic annotation (unreviewed entries).

Sub-pathway: myo-inositol from D-glucose 6-phosphate
Step 1 of 2: inositol-3-phosphate synthase (EC 5.5.1.4). Genes: FALBO_16626 (A0A8H4KE55)
  D-glucose 6-phosphate = 1D-myo-inositol 3-phosphate [RHEA:10716]
Step 2 of 2: inositol-phosphate phosphatase (EC 3.1.3.25). Genes: FALBO_6964 (A0A8H4LEG2), FALBO_982 (A0A8H4LMI7), FALBO_12078 (A0A8H4P9G6)
  a myo-inositol phosphate + H2O = myo-inositol + phosphate [RHEA:24056]
